Organism: Agrobacterium tumefaciens str. B6. Proteins placed by automatic annotation (unreviewed entries).

Sub-pathway: CO(2) and NH(3) from urea (urease route)
Step 1 of 1: urease (EC 3.5.1.5). Genes: ureB (AGR4A_Cc250068, A0A822UWG3), ureC (AGR4A_Cc250064, A0A822UY51), ureA (AGR4A_Cc250070, A0A822V2G5)
  urea + 2 H2O + H(+) = hydrogencarbonate + 2 NH4(+) [RHEA:20557]

Pathway: urea degradation (nitrogen metabolism) in Agrobacterium tumefaciens str. B6.
